Lipid IV(A) biosynthesis in Hyphomicrobium facile

Class: Glycolipid biosynthesis. Proteins placed by automatic annotation (unreviewed entries).

Sub-pathway: lipid IV(A) from (3R)-3-hydroxytetradecanoyl-[acyl-carrier-protein] and UDP-N-acetyl-alpha-D-glucosamine
Step 1 of 6: acyl-[acyl-carrier-protein]--UDP-N-acetylglucosamine O-acyltransferase (EC 2.3.1.129). Genes: lpxA (SAMN04488557_2032, A0A1I7NFX6)
  a (3R)-hydroxyacyl-[ACP] + UDP-N-acetyl-alpha-D-glucosamine = a UDP-3-O-[(3R)-3-hydroxyacyl]-N-acetyl-alpha-D-glucosamine + holo-[ACP] [RHEA:67812]
Step 2 of 6: UDP-3-O-acyl-N-acetylglucosamine deacetylase (EC 3.5.1.108). Genes: lpxC (SAMN04488557_0236, A0A1I7MU29)
  a UDP-3-O-[(3R)-3-hydroxyacyl]-N-acetyl-alpha-D-glucosamine + H2O = a UDP-3-O-[(3R)-3-hydroxyacyl]-alpha-D-glucosamine + acetate [RHEA:67816]
Step 6 of 6: tetraacyldisaccharide 4'-kinase (EC 2.7.1.130). Genes: lpxK (SAMN04488557_2599, A0A1I7NLK8)
  a lipid A disaccharide + ATP = a lipid IVA + ADP + H(+) [RHEA:67840]
